Proteasome - Babesia bigemina
KEGG pathway bbig03050
Organism: Babesia bigemina (Eukaryotes > Protists > Alveolates > Apicomplexans)
Genes are placed on KEGG's reference pathway by orthology. The organism may not use every step.
Only part of this genome's gene assignments is listed here.
Class: Genetic Information Processing > Folding, sorting and degradation

Genes
- BBBOND_0403710: proteasome subunit alpha type 1, putative [K02725; EC 3.4.25.1]
- BBBOND_0301580: proteasome A-type and B-type family protein, putative [K02726; EC 3.4.25.1]
- BBBOND_0400280: proteasome subunit alpha, putative [K02727; EC 3.4.25.1]
- BBBOND_0312830: proteasome A-type and B-type family protein, putative [K02728; EC 3.4.25.1]
- BBBOND_0205430: proteasome alpha 5 subunit, putative [K02729; EC 3.4.25.1]
- BBBOND_0202220: proteasome subunit alpha type 6 protein, putative [K02730; EC 3.4.25.1]
- BBBOND_0312840: proteasome A-type and B-type family protein, putative [K02731; EC 3.4.25.1]
- BBBOND_0202670: proteasome A-type and B-type family protein, putative [K02732; EC 3.4.25.1]
- BBBOND_0402280: proteasome beta 2 subunit, putative [K02734; EC 3.4.25.1]
- BBBOND_0307010: proteasome A-type and B-type family protein, putative [K02735; EC 3.4.25.1]
- BBBOND_0404805: hypothetical protein, conserved [K02736; EC 3.4.25.1]
- BBBOND_0106490: proteasome epsilon subunit, putative [K02737; EC 3.4.25.1]
- BBBOND_0104190: proteosome A, putative [K02738; EC 3.4.25.1]
- BBBOND_0105870: proteasome subunit beta 7, putative [K02739; EC 3.4.25.1]
- BBBOND_0211340: PCI domain containing protein, putative [K03035]
- BBBOND_0203650: 26S proteasome regulatory particle non-ATPase subunit8, putative [K03038]
- BBBOND_0204160: 26S proteasome AAA-ATPase subunit RPT4a, putative [K03064]
